L-citrulline degradation

Organism: Panicum virgatum
Source: SwitchgrassCyc enzyme list, placed on PMN pathways by enzyme name (computationally predicted pathway/genome database)

Reaction steps:
1. H+ + L-citrulline + phosphate <=> L-ornithine + carbamoyl phosphate (EC 2.1.3.3; ORNCARBAMTRANSFER-RXN)
   enzyme: ornithine carbamoyltransferase, encoded by Pavir.1NG445600, Pavir.1KG468100
2. carbamoyl phosphate + ADP <=> carbamate + ATP (EC 2.7.2; RXN-14196)
   enzyme: carbamate kinase, encoded by Pavir.1NG452100, Pavir.5NG362200, Pavir.9KG511226, Pavir.1KG470600, Pavir.5KG442000, Pavir.5KG342400
3. carbamate + 2 H+ => CO2 + ammonium (EC 4.2.1.104; RXN0-5222; spontaneous)

Genes (8): Pavir.1NG445600, Pavir.1KG468100, Pavir.1NG452100, Pavir.5NG362200, Pavir.9KG511226, Pavir.1KG470600, Pavir.5KG442000, Pavir.5KG342400

Identifier: CITRULLINE-DEG-PWY
Pathway class: Other Amino Acid Degradation
Evidence in the reference record: computational

Summary (from the reference record of this pathway):
General background: The citrulline degradation pathway is widely distributed among prokaryotic organisms but occurs also in eukaryotic organisms, often associated with the degradation of arginine into citrulline (e.g. arginine degradation VI (arginase 2 pathway)). About the pathway: The enzymes of this pathway, as well as arginine deiminase, have also been found in Arabidopsis thaliana, and it was shown that Arabidopsis chloroplasts can metabolize arginine and citrulline all the way to CO2. However, since Arabidopsis rarely encounters exogenous citrulline, it is thought that in this organism the pathway may serve as a means for extracting nitrogen from endogenous sources [PMID 8278506]. Organisms that employ this pathway use the enzyme ornithine carbamoyltransferase to convert L-citrulline to L-ornithine and carbamoyl-phosphate. The latter is then broken into ammonia and CO2 in an ATP-forming reaction, catalyzed by the enzyme carbamate kinase. The ornithine carbamoyltransferase (OTC) has been identified from a T-DNA-tagged mutant of Arabidopsis and has been shown to be encoded by a gene that overlaps with another, unrelated gene (AUL1), one of the rare cases of gene convergence observed in Arabidopsis [PMID 10561504]. Ornithine carbamoyltransferase has also been cloned from other plant sources such as Pisum sativum [PMID 8914525] and Canavalia lineata [PMID 10987149] [PMID 11575720].
